# Vancomycin resistance - Sphingobacterium zhuxiongii
KEGG pathway sphe01502
Organism: Sphingobacterium zhuxiongii (Prokaryotes > Bacteria > Bacteroidota > Sphingobacterium)
The steps and any description are KEGG's general ones. This genome's genes are matched to them by orthology.
Class: Human Diseases > Drug resistance: antimicrobial

## Genes
GFH32_04565: D-alanine--D-alanine ligase [K01921; EC 6.3.2.4]
GFH32_10565: bifunctional UDP-N-acetylmuramoyl-tripeptide:D-alanyl-D-alanine ligase/alanine racemase [K01798; EC 5.1.1.1, 6.3.2.10]
murF (GFH32_01370): UDP-N-acetylmuramoyl-tripeptide--D-alanyl-D-alanine ligase [K01929; EC 6.3.2.10]
GFH32_13920: phospho-N-acetylmuramoyl-pentapeptide-transferase [K01000; EC 2.7.8.13]
murG (GFH32_13905): undecaprenyldiphospho-muramoylpentapeptide beta-N-acetylglucosaminyltransferase [K02563; EC 2.4.1.227]
